Exchange and demand reactions in Eikenella halliae
Subsystem of 1795832.3 (emmamglass/ProbioticsAndWomensHealth), a genome-scale metabolic model of Eikenella halliae. It holds 48 reactions.

Boundary reactions, extracellular, both ways: Riboflavin; Fe2+; Ca2+; Folate; L-Proline; Cl-; L-Histidine; Mg; BIOT; D-Fructose; Mn2+; L-Valine; Oxaloacetate; Deoxyguanosine; PAN; L-Asparagine; Citrulline; Na+; K+; L-Phenylalanine; Thiamin; L-Leucine; 3-Oxalomalate; L-Methionine; Tetrathionate; 2-Oxoglutarate; Pyridoxol; Co2+; Phosphate; methymenaquinol 7; H+; Sulfite; H2O; L-Alanine; L-Arginine; L-Aspartate; L-Cysteine; L-Glutamine; L-Glutamate; Glycine; L-Isoleucine; L-Lysine; L-Serine; L-Threonine; L-Tryptophan; L-Tyrosine; D-Glucose.

Boundary reactions, cytosol, leaves the system: Biomass.